# Carbohydrate metabolism > starch metabolism > degradation > sugar translocation

Organism: Fragaria vesca
Source: MapMan bin assignment (PLAZA 5.0)

Carbohydrate metabolism > starch metabolism > degradation > sugar translocation > maltose transporter (MEX) (1):
- FvH4_7g34281

Carbohydrate metabolism > starch metabolism > degradation > sugar translocation > glucose transporter (GlcT) (1):
- FvH4_1g25970

Identifier: 3.2.3.4
Parent bin: Carbohydrate metabolism > starch metabolism > degradation
Child terms with annotated genes: Carbohydrate metabolism > starch metabolism > degradation > sugar translocation > maltose transporter (MEX) (1); Carbohydrate metabolism > starch metabolism > degradation > sugar translocation > glucose transporter (GlcT) (1)
